# Lipoic acid metabolism - Curtobacterium aetherium
KEGG pathway cuf00785
Organism: Curtobacterium aetherium (Prokaryotes > Bacteria > Actinomycetota > Curtobacterium)
The steps and any description are KEGG's general ones. This genome's genes are matched to them by orthology.
Only part of this genome's gene assignments is listed here.
Class: Metabolism > Metabolism of cofactors and vitamins

Pyruvate oxidation, pyruvate => acetyl-CoA (module M00307, complete in this genome)
1) Pyruvate + Thiamin diphosphate => 2-(alpha-Hydroxyethyl)thiamine diphosphate. Pyruvate + Thiamin diphosphate <=> 2-(alpha-Hydroxyethyl)thiamine diphosphate + CO2 (R00014, EC 1.2.4.1). Catalysed by pyruvate dehydrogenase E1 component: aceE (KM842_06245).
2) 2-(alpha-Hydroxyethyl)thiamine diphosphate + Enzyme N6-(lipoyl)lysine <=> [Dihydrolipoyllysine-residue acetyltransferase] S-acetyldihydrolipoyllysine + Thiamin diphosphate (R03270, EC 1.2.4.1). Catalysed by pyruvate dehydrogenase E1 component: aceE.
3) [Dihydrolipoyllysine-residue acetyltransferase] S-acetyldihydrolipoyllysine => Acetyl-CoA + Enzyme N6-(dihydrolipoyl)lysine. Acetyl-CoA + Enzyme N6-(dihydrolipoyl)lysine <=> CoA + [Dihydrolipoyllysine-residue acetyltransferase] S-acetyldihydrolipoyllysine (R02569, EC 2.3.1.12). Catalysed by pyruvate dehydrogenase E2 component (dihydrolipoyllysine-residue acetyltransferase): sucB (KM842_05980).
Alternative to steps 1-3: Pyruvate => Acetyl-CoA. Pyruvate + CoA + NAD+ <=> Acetyl-CoA + CO2 + NADH + H+ (R00209, EC 1.2.1.104). Catalysed by pyruvate dehydrogenase E1 component: aceE; dihydrolipoyl dehydrogenase: lpdA (KM842_05975); pyruvate dehydrogenase E2 component (dihydrolipoyllysine-residue acetyltransferase): sucB.
4) Enzyme N6-(dihydrolipoyl)lysine <=> Enzyme N6-(lipoyl)lysine. Enzyme N6-(dihydrolipoyl)lysine + NAD+ <=> Enzyme N6-(lipoyl)lysine + NADH + H+ (R07618, EC 1.8.1.4). Catalysed by dihydrolipoyl dehydrogenase: lpdA.

Lipoic acid biosynthesis, plants and bacteria, octanoyl-ACP => dihydrolipoyl-E2/H (module M00881, complete in this genome)
1) Octanoyl-[acp] => [Lipoyl-carrier protein E2]-N6-octanoyl-L-lysine. Octanoyl-[acp] + Lipoyl-carrier protein E2 <=> [Lipoyl-carrier protein E2]-N6-octanoyl-L-lysine + Acyl-carrier protein (R12427, EC 2.3.1.181). Catalysed by lipoyl(octanoyl) transferase: lipB (KM842_03645).
2) [Lipoyl-carrier protein E2]-N6-octanoyl-L-lysine => Enzyme N6-(dihydrolipoyl)lysine. [Lipoyl-carrier protein E2]-N6-octanoyl-L-lysine + [Fe-S] cluster scaffold protein carrying a [4Fe-4S]2+ cluster + 2 S-Adenosyl-L-methionine + 2 Reduced [2Fe-2S] ferredoxin + 8 H+ <=> Enzyme N6-(dihydrolipoyl)lysine + [Fe-S] cluster scaffold protein + 2 Hydrogen sulfide + 4 Fe2+ + 2 L-Methionine + 2 5'-Deoxyadenosine + 2 Oxidized [2Fe-2S] ferredoxin (R12423, EC 2.8.1.8). Catalysed by lipoyl synthase: lipA (KM842_03640).
3) From the substrate of step 1: Octanoyl-[acp] => [Glycine cleavage system H]-N6-octanoyl-L-lysine. Octanoyl-[acp] + Glycine cleavage system H <=> [Glycine cleavage system H]-N6-octanoyl-L-lysine + Acyl-carrier protein (R12428, EC 2.3.1.181). Catalysed by lipoyl(octanoyl) transferase: lipB.
4) [Glycine cleavage system H]-N6-octanoyl-L-lysine => Dihydrolipoylprotein. [Glycine cleavage system H]-N6-octanoyl-L-lysine + [Fe-S] cluster scaffold protein carrying a [4Fe-4S]2+ cluster + 2 S-Adenosyl-L-methionine + 2 Reduced [2Fe-2S] ferredoxin + 8 H+ <=> Dihydrolipoylprotein + [Fe-S] cluster scaffold protein + 2 Hydrogen sulfide + 4 Fe2+ + 2 L-Methionine + 2 5'-Deoxyadenosine + 2 Oxidized [2Fe-2S] ferredoxin (R12424, EC 2.8.1.8). Catalysed by lipoyl synthase: lipA.

Glycine cleavage system (module M00621, complete in this genome)
1) Glycine + Lipoylprotein <=> [Protein]-S8-aminomethyldihydrolipoyllysine + CO2 (R03425, EC 1.4.4.2). Catalysed by glycine cleavage system P protein (glycine dehydrogenase): gcvP (KM842_09015).
2) [Protein]-S8-aminomethyldihydrolipoyllysine + Tetrahydrofolate <=> Dihydrolipoylprotein + 5,10-Methylenetetrahydrofolate + Ammonia (R04125, EC 2.1.2.10). Catalysed by glycine cleavage system T protein (aminomethyltransferase): gcvT (KM842_09025).
3) Dihydrolipoylprotein <=> Lipoylprotein. Dihydrolipoylprotein + NAD+ <=> Lipoylprotein + NADH + H+ (R03815, EC 1.8.1.4). Catalysed by dihydrolipoyl dehydrogenase: lpdA.
4) From the substrate of step 2: Glycine + Tetrahydrofolate => Ammonia + 5,10-Methylenetetrahydrofolate. Glycine + Tetrahydrofolate + NAD+ <=> 5,10-Methylenetetrahydrofolate + Ammonia + CO2 + NADH + H+ (R01221, EC 1.4.1.27). Catalysed by glycine cleavage system P protein (glycine dehydrogenase): gcvP; dihydrolipoyl dehydrogenase: lpdA; glycine cleavage system T protein (aminomethyltransferase): gcvT; glycine cleavage system H protein: gcvH (KM842_09020).

Modules complete in this genome
Glycine cleavage system (M00621)
Pyruvate oxidation, pyruvate => acetyl-CoA (M00307)
Lipoic acid biosynthesis, plants and bacteria, octanoyl-ACP => dihydrolipoyl-E2/H (M00881)
